Organism: Micromonospora inositola. Proteins placed by automatic annotation (unreviewed entries).

Member: mannonate dehydratase (EC 4.2.1.8). Genes: GA0070613_5653 (A0A1C5JY24)
  D-mannonate = 2-dehydro-3-deoxy-D-gluconate + H2O [RHEA:20097]

Pathway: pentose and glucuronate interconversion (carbohydrate metabolism) in Micromonospora inositola.
